Organism: Solanum lycopersicum
Source: MapMan bin assignment (PLAZA 5.0)

NADH dehydrogenase-like (NDH) complex (50):
LOC101243784, LOC101245163, LOC101247416, LOC101248905, LOC101249750, LOC101249885, LOC101250560, LOC101253117, LOC101254767, LOC101255121, LOC101256723, LOC101257008, LOC101258029, LOC101258885, LOC101259035, LOC101259113, LOC101259949, LOC101263049, LOC101263088, LOC101263383, LOC101265206, LOC101265242, LOC101266364, LOC101266598, LOC101268280,
LOC104648556, LOC104649495, ORR, Solyc00g500041.1, Solyc00g500061.1, Solyc00g500062.1, Solyc00g500086.1, Solyc00g500087.1, Solyc00g500123.1, Solyc00g500124.1, Solyc00g500142.1, Solyc00g500192.1, Solyc00g500193.1, Solyc00g500195.1, Solyc02g011770.1, Solyc03g013600.1, Solyc03g013615.1, Solyc04g054520.3, Solyc05g010240.4, Solyc07g007280.4, Solyc07g026910.3, Solyc09g083150.4, Solyc10g061887.1, Solyc11g021217.1, Solyc11g021220.2

Non-heme diiron quinol oxidase (1):
- PTOX (plastid quinol oxidase)

MapMan bin: Photosynthesis > photophosphorylation > chlororespiration
Identifier: 1.1.8
Parent bin: Photosynthesis > photophosphorylation
Child terms with annotated genes: Photosynthesis > photophosphorylation > chlororespiration > NADH dehydrogenase-like (NDH) complex (50); Photosynthesis > photophosphorylation > chlororespiration > non-heme diiron quinol oxidase (PTOX) (1)
